Organism: Mycoplasmopsis columbina SF7. Proteins placed by automatic annotation (unreviewed entries).

Member: phosphopentomutase (EC 5.4.2.7). Genes: deoB (MCSF7_00401, F9UJN4)
  2-deoxy-alpha-D-ribose 1-phosphate = 2-deoxy-D-ribose 5-phosphate [RHEA:27658]
  alpha-D-ribose 1-phosphate = D-ribose 5-phosphate [RHEA:18793]

Pathway: 5-phospho-alpha-D-ribose 1-diphosphate biosynthesis (metabolic intermediate biosynthesis) in Mycoplasmopsis columbina SF7.
